tRNA modification in Nodosilinea sp. E11

Genome GCF_032813545.1 (Cyanobacteriota); 40 of 67 orthologous groups present.

- DusA, tRNA-dihydrouridine synthase (COG0042; EC 1.3.1.91): RRF56_RS09785 (WP_317037456.1, 344 aa), RRF56_RS16430 (WP_317034258.1, 362 aa)
- MiaA, tRNA A37 N6-isopentenylltransferase MiaA (COG0324; EC 2.5.1.75): RRF56_RS08700 (WP_317038349.1, 304 aa)
- MiaB, tRNA A37 methylthiotransferase MiaB (COG0621; EC 2.8.4.3): RRF56_RS18070 (WP_317034553.1, 450 aa), RRF56_RS23240 (WP_317035529.1, 453 aa)
- MiaE, tRNA isopentenyl-2-thiomethyl-A37 hydroxylase MiaE (COG4445): RRF56_RS13365 (WP_317038136.1, 198 aa)
- TsaB, tRNA A37 threonylcarbamoyladenosine modification protein TsaB (COG1214): RRF56_RS11075 (WP_317037702.1, 209 aa)
- TsaC, tRNA A37 threonylcarbamoyladenosine synthetase subunit TsaC/SUA5/YrdC (COG0009; EC 2.7.7.87): RRF56_RS23035 (WP_317035489.1, 210 aa), RRF56_RS24260 (WP_317035725.1, 216 aa)
- TsaD, tRNA A37 threonylcarbamoyltransferase TsaD (COG0533; EC 2.3.1.234): RRF56_RS06880 (WP_317036897.1, 352 aa)
- TsaE, tRNA A37 threonylcarbamoyladenosine biosynthesis protein TsaE (COG0802): RRF56_RS21435 (WP_317035183.1, 164 aa)
- TrmB, tRNA G46 N7-methylase TrmB (COG0220; EC 2.1.1.33): RRF56_RS19420 (WP_317034810.1, 211 aa)
- TrmD, tRNA G37 N-methylase TrmD (COG0336; EC 2.1.1.228): RRF56_RS14955 (WP_317033967.1, 243 aa)
- MnmA, tRNA U34 2-thiouridine synthase MnmA/TrmU, contains the PP-loop ATPase domain (COG0482; EC 2.8.1.13): RRF56_RS20050 (WP_317034927.1, 369 aa)
- MnmE, tRNA U34 5-carboxymethylaminomethyl modifying GTPase MnmE/TrmE (COG0486): RRF56_RS23115 (WP_317035504.1, 477 aa)
- MnmG, tRNA U34 5-carboxymethylaminomethyl modifying enzyme MnmG/GidA (COG0445): RRF56_RS16000 (WP_317034172.1, 640 aa)
- PcnB, tRNA nucleotidyltransferase/poly(A) polymerase (COG0617; EC 2.7.7.72): RRF56_RS06200 (WP_317036767.1, 937 aa), RRF56_RS10560 (WP_317037604.1, 419 aa)
- QueA, S-adenosylmethionine:tRNA-ribosyltransferase-isomerase (queuine synthetase) (COG0809; EC 2.4.99.17): RRF56_RS14615 (WP_317033900.1, 386 aa)
- QueC, 7-cyano-7-deazaguanine synthase (queuosine biosynthesis) (COG0603; EC 6.3.4.20): RRF56_RS05230 (WP_317036576.1, 233 aa)
- QueD, 6-pyruvoyl-tetrahydropterin synthase (COG0720; EC 4.1.2.50): RRF56_RS07065 (WP_317036932.1, 129 aa), RRF56_RS22815 (WP_317035446.1, 288 aa)
- QueE, 7-carboxy-7-deazaguanine synthase NrdG/QueE (COG0602; EC:4.3.99.3): RRF56_RS07060 (WP_317036931.1, 230 aa), RRF56_RS24970 (WP_317035860.1, 206 aa)
- QueFC, NADPH-dependent 7-cyano-7-deazaguanine reductase QueF, C-terminal domain (COG0780; EC 1.7.1.13): RRF56_RS10550 (WP_317037602.1, 172 aa)
- QueG, Epoxyqueuosine reductase QueG (queuosine biosynthesis) (COG1600; EC 1.17.99.6): RRF56_RS25090 (WP_317035883.1, 323 aa)
- SelU, tRNA 2-selenouridine synthase SelU, contains rhodanese domain (COG2603; EC 2.5.1.-): RRF56_RS07900 (WP_317037092.1, 358 aa)
- SpoU, tRNA G18 (ribose-2'-O)-methylase SpoU (COG0566; EC 2.1.1.34): RRF56_RS08835 (WP_317037270.1, 263 aa), RRF56_RS20505 (WP_317035014.1, 504 aa), RRF56_RS21840 (WP_317035258.1, 124 aa)
- TadA, tRNA(Arg) A34 adenosine deaminase TadA (COG0590; EC 3.5.4.33): RRF56_RS13510 (WP_317038164.1, 157 aa), RRF56_RS20315 (WP_317034977.1, 174 aa)
- RluF, tRNA(Tyr)-35 pseudouridylate synthase RluF (COG1187): RRF56_RS16130 (WP_317034198.1, 198 aa), RRF56_RS17230 (WP_317034391.1, 261 aa)
- Tgt, Queuine/archaeosine tRNA-ribosyltransferase (COG0343; EC 2.4.2.29): RRF56_RS19705 (WP_317034861.1, 380 aa)
- TilS, tRNA(Ile)-lysidine synthase TilS/MesJ or tRNA-C32 2-thiocytidine synthase TtcA (COG0037; EC 6.3.4.19;EC 2.8.1.-): RRF56_RS12280 (WP_317037933.1, 355 aa), RRF56_RS19410 (WP_317034808.1, 305 aa)
- Trm4, tRNA-C34 or C48 C5-methylase Trm4/Trm9 (COG0144; EC:2.1.1.229;EC 2.1.1.-): RRF56_RS16615 (WP_317034295.1, 330 aa), RRF56_RS22250 (WP_317035335.1, 465 aa)
- TrmA, tRNA/tmRNA/rRNA uracil-C5-methylase, TrmA/RlmC/RlmD family (COG2265; EC 2.1.1.35;EC 2.1.1.189;EC 2.1.1.190): RRF56_RS20900 (WP_317035091.1, 457 aa)
- TrmFO, Folate-dependent tRNA-U54 methylase TrmFO/GidA (COG1206; EC 2.1.1.74): RRF56_RS03465 (WP_317036233.1, 461 aa)
- TrmJ, tRNA-C32,U32 (ribose-2'-O)-methylase TrmJ or a related methyltransferase (COG0565; EC 2.1.1.200): RRF56_RS05110 (WP_317036552.1, 258 aa)
- CmoB, tRNA-U34 carboxymethyltransferase CmoB (COG0500; EC 2.5.1.-): RRF56_RS07560 (WP_317037026.1, 209 aa)
- CmoM, tRNA-U34 5-carboxymethoxyuridine methylase CmoM (COG2227; EC:2.1.1.-): RRF56_RS06320 (WP_317036789.1, 306 aa), RRF56_RS16050 (WP_317034182.1, 229 aa), RRF56_RS19585 (WP_317034839.1, 418 aa)
- TapT, tRNA-U47 aminocarboxypropyltransferase TapT (COG1187; EC:2.5.1.25): RRF56_RS16130 (WP_317034198.1, 198 aa), RRF56_RS17230 (WP_317034391.1, 261 aa)
- TrmL, tRNA(Leu) C34 or U34 (ribose-2'-O)-methylase TrmL, contains SPOUT domain (COG0219; EC 2.1.1.207): RRF56_RS14195 (WP_317038295.1, 153 aa)
- TrmN6, tRNA1(Val) A37 N6-methylase TrmN6 (COG4123; EC 2.1.1.223): RRF56_RS04075 (WP_317036350.1, 495 aa)
- TrmR, tRNA 5-hydroxyU34 O-methylase TrmR/YrrM (COG4122; EC 2.1.1.-): RRF56_RS23135 (WP_317035508.1, 221 aa)
- Trm1, tRNA-G26 N,N-dimethylase Trm1 (COG1867; EC 2.1.1.216): RRF56_RS24040 (WP_317035683.1, 389 aa)
- Trm14, tRNA-G6 N2-methylase Trm14 (COG0116; EC 2.1.1.256): RRF56_RS12600 (WP_317037992.1, 374 aa)
- TruA, tRNA-U38,U39,U40 pseudouridine synthase TruA (COG0101; EC 5.4.99.12): RRF56_RS21650 (WP_317035225.1, 303 aa)
- TruB, tRNA-U55 pseudouridine synthase TruB (COG0130; EC 5.4.99.25): RRF56_RS13875 (WP_317038234.1, 295 aa)
Not found in this genome: TcdA (COG1179), Bud32 (COG3642), Pcc1 (COG2892), Trm11 (COG1041), MnmC (COG4121), CCA1 (COG1746), Cgi121 (COG1617), Gcd14 (COG2519), Pus10 (COG1258), SEN2 (COG1676), Tan1 (COG1818), Thg1 (COG4021), TiaS (COG1571), TmcA (COG1444), TmcAL (COG1323), Trl1 (COG5324), Trm5 (COG2520), Trm7 (COG0293), Dcm (COG0270), TrmK (COG2384), TrmO (COG1720), TrmY (COG1901), Trm10 (COG2419), TruD (COG0585), Tyw1 (COG0731), Tyw3 (COG1590),  (COG2117)
